A KEGG organism pathway
Organism: Maylandia zebra (zebra mbuna) (Eukaryotes > Animals > Fishes > other Teleostei)
Genes are placed on KEGG's reference pathway by orthology. The organism may not use every step.

Genes:
- dag1 (101468018): dystroglycan 1 [K06265]
- 101485248: dystroglycan 1 [K06265]
- 101482579: transferrin receptor protein 1 [K06503]
- tfr1b (101486604): transferrin receptor protein 1 [K06503]
- 106674511: transferrin receptor protein 1 [K06503]
- 106675711: transferrin receptor protein 1 [K06503]
- lamp2 (101482780): lysosome-associated membrane glycoprotein 2 isoform X3 [K06528]
- lamp1a (101484741): lysosome-associated membrane glycoprotein 1 [K06528]
- lamp1b (101485063): lysosome-associated membrane glycoprotein 1 [K06528]
- 101475488: CD209 antigen-like protein E [K06563]
- 111500387: CD209 antigen-like [K06563]
- 111500411: CD209 antigen-like protein A [K06563]
- 112432632: ladderlectin-like [K06563]
- 101470560: neuropilin-2 isoform X1 [K06819]
- nrp2a (101479614): neuropilin-2 isoform X1 [K06819]
- 101471213: myosin-10 isoform X1 [K10352]
- 101474159: myosin-10 isoform X1 [K10352]
- 101475480: myosin-9 isoform X1 [K10352]
- myh9 (101478531): myosin-9 isoform X1 [K10352]
- myh11a (101487875): myosin-11 isoform X1 [K10352]
- pcdh20 (101464186): protocadherin delta 1 [K16498]
- pcdh9 (101464462): protocadherin delta 1 [K16498]
- 101466889: protocadherin delta 1 [K16498]
- pcdh11 (101473199): protocadherin delta 1 [K16498]
- pcdh1a (101479736): protocadherin delta 1 [K16498]
- pcdh7b (101481296): protocadherin delta 1 [K16498]
- pcdh20l (101483047): protocadherin delta 1 [K16498]
- pcdh7a (101487977): protocadherin delta 1 [K16498]
- 106676359: protocadherin delta 1 [K16498]
- 112431640: protocadherin delta 1 [K16498]

This pathway is Virion - Lassa virus and SFTS virus - Maylandia zebra (zebra mbuna).
KEGG pathway mze03273
Class: Genetic Information Processing > Information processing in viruses
